Starch and sucrose metabolism in Sphingomonas melonis TY
Subsystem of EMBL GEMs Sphingomonas melonis TY, a genome-scale metabolic model of Sphingomonas melonis TY. It holds 3 reactions and 3 genes.
The model file names no subsystems; reactions are grouped by the subsystem or pathway that their identifiers have in BiGG, VMH, KEGG or MetaCyc, so a group may be only a fragment of its pathway.

1. Beta-glucosidase (BGLA), EC 3.2.1.74
   H2O + Cellobiose → 2 D-Glucose  (cytosol)
   Genes: WP_017979790.1

2. Alpha glucosidase (MALT), EC 3.2.1.20
   H2O + Maltose → 2 D-Glucose  (cytosol)
   Genes: WP_017977405.1

3. Alpha,alpha-trehalase (TREHe), EC 3.2.1.28
   H2O + Trehalose → 2 D-Glucose  (extracellular space)
   Genes: WP_017978737.1